N-Glycan biosynthesis - Carettochelys insculpta (pitted-shelled turtle)
KEGG pathway ciz00510
Organism: Carettochelys insculpta (pitted-shelled turtle) (Eukaryotes > Animals > Reptiles > Testudines)
Genes are placed on KEGG's reference pathway by orthology. The organism may not use every step.
Only part of this genome's gene assignments is listed here.
Class: Metabolism > Glycan biosynthesis and metabolism

N-glycans or asparagine-linked glycans are major constituents of glycoproteins in eukaryotes. N-glycans are covalently attached to asparagine with the consensus sequence of Asn-X-Ser/Thr by an N-glycosidic bond, GlcNAc b1- Asn. Biosynthesis of N-glycans begins on the cytoplasmic face of the ER membrane with the transferase reaction of UDP-GlcNAc and the lipid-like precursor P-Dol (dolichol phosphate) to generate GlcNAc a1- PP-Dol. After sequential addition of monosaccharides by ALG glycosyltransferases, the N-glycan precursor is attached by the OST (oligosaccharyltransferase) complex to the polypeptide chain that is being synthesized and translocated through the ER membrane. The protein-bound N-glycan precursor is subsequently trimmed, extended, and modified in the ER and Golgi by a complex series of reactions catalyzed by membrane-bound glycosidases and glycosyltransferases. N-glycans thus synthesized are classified into three types: high-mannose type, complex type, and hybrid type. Defects in N-glycan biosynthesis lead to a variety of human diseases known as congenital disorders of glycosylation.

## N-glycan biosynthesis, complex type (module M00075, complete in this genome)
(1) (GlcNAc)3 (Man)5 (Asn)1 => (GlcNAc)3 (Man)3 (Asn)1. G00013 + 2 H2O <=> G00014 + 2 alpha-D-Mannose (R05984, EC 3.2.1.114). Catalysed by alpha-mannosidase II: MAN2A1 (142013619), MAN2A2 (142019474).
(2) (GlcNAc)3 (Man)3 (Asn)1 => (GlcNAc)4 (Man)3 (Asn)1. UDP-N-acetyl-D-glucosamine + G00014 <=> UDP + G00015 (R05985, EC 2.4.1.143). Catalysed by alpha-1,6-mannosyl-glycoprotein beta-1,2-N-acetylglucosaminyltransferase: MGAT2 (142014117).
(3) (GlcNAc)4 (Man)3 (Asn)1 => (GlcNAc)5 (Man)3 (Asn)1. UDP-N-acetyl-D-glucosamine + G00015 <=> UDP + G00019 (R05986, EC 2.4.1.144). Catalysed by beta-1,4-mannosyl-glycoprotein beta-1,4-N-acetylglucosaminyltransferase: MGAT3 (142021007).
(4) From the product of step 2: (GlcNAc)4 (Man)3 (Asn)1 => (GlcNAc)5 (Man)3 (Asn)1. UDP-N-acetyl-D-glucosamine + G00015 <=> UDP + G00020 (R05987, EC 2.4.1.145). Catalysed by alpha-1,3-mannosylglycoprotein beta-1,4-N-acetylglucosaminyltransferase A/B: MGAT4A (142011950), MGAT4D (142012648), MGAT4B (142020969).
(5) (GlcNAc)5 (Man)3 (Asn)1 => (GlcNAc)6 (Man)3 (Asn)1. UDP-N-acetyl-D-glucosamine + G00020 <=> UDP + G00021 (R05991, EC 2.4.1.155). Catalysed by alpha-1,3(6)-mannosylglycoprotein beta-1,6-N-acetyl-glucosaminyltransferase: MGAT5 (142016991); mannosyl alpha-1,6-glycoprotein beta-1,6-N-acetyl-glucosaminyltransferase, isozyme B: MGAT5B (142023702).
(6) (GlcNAc)6 (Man)3 (Asn)1 => (GlcNAc)7 (Man)3 (Asn)1. UDP-N-acetyl-D-glucosamine + G00021 <=> UDP + G00022 (R05992, EC 2.4.1.201). Catalysed by alpha-1,3-mannosylglycoprotein beta-1,4-N-acetylglucosaminyltransferase C: 142001869, MGAT4C (142007377).
(7) From the product of step 2: (GlcNAc)4 (Man)3 (Asn)1 => Core fucose. GDP-L-fucose + G00015 <=> GDP + Core fucose (R05988, EC 2.4.1.68). Catalysed by glycoprotein 6-alpha-L-fucosyltransferase: FUT8 (142014547).
(8) Core fucose => (Gal)2 (GlcNAc)4 (LFuc)1 (Man)3 (Asn)1. 2 UDP-D-galactose + Core fucose <=> 2 UDP + G00017 (R05989, EC 2.4.1.38). Catalysed by beta-1,4-galactosyltransferase 1: B4GALT1 (142013300); beta-1,4-galactosyltransferase 2: B4GALT2 (142017826); beta-1,4-galactosyltransferase 3: 142003593, B4GALT3 (142003680), 142016193.
(9) (Gal)2 (GlcNAc)4 (LFuc)1 (Man)3 (Asn)1 => DS 3. 2 CMP-N-acetylneuraminate + G00017 <=> 2 CMP + DS 3 (R05990, EC 2.4.3.1). Catalysed by beta-galactoside alpha-2,6-sialyltransferase (sialyltransferase 1): ST6GAL1 (142018728).

## N-glycan precursor trimming (module M00073, complete in this genome)
(1) (Glc)3 (GlcNAc)2 (Man)9 (Asn)1 => (Glc)2 (GlcNAc)2 (Man)9 (Asn)1. H2O + G00009 <=> beta-D-Glucose + G00171 (R05979, EC 3.2.1.106). Catalysed by mannosyl-oligosaccharide glucosidase: MOGS (142012272).
(2) (Glc)2 (GlcNAc)2 (Man)9 (Asn)1 => (Glc)1 (GlcNAc)2 (Man)9 (Asn)1. H2O + G00171 <=> D-Glucose + G00010 (R05980, EC 3.2.1.207). Catalysed by mannosyl-oligosaccharide alpha-1,3-glucosidase: GANAB (142019073).
(3) (Glc)1 (GlcNAc)2 (Man)9 (Asn)1 => (GlcNAc)2 (Man)9 (Asn)1. H2O + G00010 <=> D-Glucose + G00011 (R05981, EC 3.2.1.207). Catalysed by mannosyl-oligosaccharide alpha-1,3-glucosidase: GANAB.
(4) (GlcNAc)2 (Man)9 (Asn)1 => (GlcNAc)2 (Man)8 (Asn)1. H2O + G00011 <=> D-Mannose + G10694 (R06722, EC 3.2.1.209). Catalysed by endoplasmic reticulum Man9GlcNAc2 1,2-alpha-mannosidase: MAN1B1 (142024074).
(5) (GlcNAc)2 (Man)8 (Asn)1 => (GlcNAc)2 (Man)5 (Asn)1. G10694 + 3 H2O <=> G00012 + 3 D-Mannose (R12479, EC 3.2.1.113). Catalysed by mannosyl-oligosaccharide alpha-1,2-mannosidase: MAN1C1 (142001169), MAN1A1 (142011345), MAN1A2 (142016799).

## N-glycan precursor biosynthesis (module M00055, partly present)
(1) Dolichyl phosphate => N-Acetyl-D-glucosaminyldiphosphodolichol. UDP-N-acetyl-alpha-D-glucosamine + Dolichyl phosphate <=> UMP + N-Acetyl-D-glucosaminyldiphosphodolichol (R05969, EC 2.7.8.15). Catalysed by UDP-N-acetylglucosamine--dolichyl-phosphate N-acetylglucosaminephosphotransferase: DPAGT1 (142001630).
(2) N-Acetyl-D-glucosaminyldiphosphodolichol => N,N'-Chitobiosyldiphosphodolichol. UDP-N-acetyl-D-glucosamine + N-Acetyl-D-glucosaminyldiphosphodolichol <=> UDP + N,N'-Chitobiosyldiphosphodolichol (R05970, EC 2.4.1.141). Catalysed by beta-1,4-N-acetylglucosaminyltransferase: ALG13 (142020373); beta-1,4-N-acetylglucosaminyltransferase: ALG14 (142017744).
(3) N,N'-Chitobiosyldiphosphodolichol => (GlcNAc)2 (Man)1 (PP-Dol)1. GDP-D-mannose + N,N'-Chitobiosyldiphosphodolichol <=> GDP + G00003 (R05972, EC 2.4.1.142). Catalysed by beta-1,4-mannosyltransferase: ALG1 (142021803).
(4) (GlcNAc)2 (Man)1 (PP-Dol)1 => (GlcNAc)2 (Man)2 (PP-Dol)1. GDP-D-mannose + G00003 <=> GDP + G00004 (R05973, EC 2.4.1.132). Catalysed by alpha-1,3/alpha-1,6-mannosyltransferase: ALG2 (142009634).
(5) (GlcNAc)2 (Man)2 (PP-Dol)1 => (GlcNAc)2 (Man)3 (PP-Dol)1. GDP-D-mannose + G00004 <=> GDP + G00005 (R06238, EC 2.4.1.257). Catalysed by alpha-1,3/alpha-1,6-mannosyltransferase: ALG2.
(6) (GlcNAc)2 (Man)3 (PP-Dol)1 => (GlcNAc)2 (Man)4 (PP-Dol)1. G00005 + GDP-D-mannose <=> G10526 + GDP (R06127, EC 2.4.1.131). Catalysed by alpha-1,2-mannosyltransferase: ALG11 (142004917).
(7) (GlcNAc)2 (Man)4 (PP-Dol)1 => (GlcNAc)2 (Man)5 (PP-Dol)1. G10526 + GDP-D-mannose <=> G00006 + GDP (R06128, EC 2.4.1.131). Catalysed by alpha-1,2-mannosyltransferase: ALG11.
(8) (GlcNAc)2 (Man)5 (PP-Dol)1 => (GlcNAc)2 (Man)6 (PP-Dol)1. Dolichyl phosphate D-mannose + G00006 <=> Dolichyl phosphate + G10595 (R06258, EC 2.4.1.258). Catalysed by alpha-1,3-mannosyltransferase: ALG3 (142018249).
(9) (GlcNAc)2 (Man)6 (PP-Dol)1 => (GlcNAc)2 (Man)7 (PP-Dol)1. Reaction R06259.
(10) (GlcNAc)2 (Man)7 (PP-Dol)1 => (GlcNAc)2 (Man)8 (PP-Dol)1. Dolichyl phosphate D-mannose + G10596 <=> Dolichyl phosphate + G10597 (R06260, EC 2.4.1.260). Catalysed by alpha-1,6-mannosyltransferase: ALG12 (142024052).
(11) (GlcNAc)2 (Man)8 (PP-Dol)1 => (GlcNAc)2 (Man)9 (PP-Dol)1. Reaction R06261.
(12) From the substrate of step 1: Dolichyl phosphate => Dolichyl beta-D-glucosyl phosphate. UDP-glucose + Dolichyl phosphate <=> UDP + Dolichyl beta-D-glucosyl phosphate (R01005, EC 2.4.1.117). Catalysed by dolichyl-phosphate beta-glucosyltransferase: ALG5 (142004793).
(13) Dolichyl beta-D-glucosyl phosphate + (GlcNAc)2 (Man)9 (PP-Dol)1 => (Glc)1 (GlcNAc)2 (Man)9 (PP-Dol)1. Dolichyl D-glucosyl phosphate + G00007 <=> Dolichyl phosphate + G10598 (R06262, EC 2.4.1.267). Catalysed by alpha-1,3-glucosyltransferase: ALG6 (142017525).
(14) (Glc)1 (GlcNAc)2 (Man)9 (PP-Dol)1 => (Glc)2 (GlcNAc)2 (Man)9 (PP-Dol)1. Dolichyl D-glucosyl phosphate + G10598 <=> Dolichyl phosphate + G10599 (R06263, EC 2.4.1.265). Catalysed by alpha-1,3-glucosyltransferase: ALG8 (142006668).
(15) (Glc)2 (GlcNAc)2 (Man)9 (PP-Dol)1 => (Glc)3 (GlcNAc)2 (Man)9 (PP-Dol)1. Dolichyl D-glucosyl phosphate + G10599 <=> Dolichyl phosphate + G00008 (R06264, EC 2.4.1.256). Catalysed by alpha-1,2-glucosyltransferase: 142024253.

## Further reactions
* (Glc)3 (GlcNAc)2 (Man)9 (PP-Dol)1 + Protein asparagine => Dolichyl diphosphate + (Glc)3 (GlcNAc)2 (Man)9 (Asn)1. Protein asparagine + G00008 <=> Dolichyl diphosphate + G00009 (R05976, EC 2.4.99.18). Catalysed by dolichyl-diphosphooligosaccharide---protein glycosyltransferase subunit 4: OST4 (142011679), 142024069; dolichyl-diphosphooligosaccharide---protein glycosyltransferase: STT3A (142001530), STT3B (142007869); dolichyl-diphosphooligosaccharide---protein glycosyltransferase subunit 1 (ribophorin I): RPN1 (142019074); dolichyl-diphosphooligosaccharide---protein glycosyltransferase subunit 2 (ribophorin II): RPN2 (142022187); dolichyl-diphosphooligosaccharide---protein glycosyltransferase subunit DAD1/OST2: DAD1 (142004741); dolichyl-diphosphooligosaccharide---protein glycosyltransferase subunit DDOST/WBP1: DDOST (142001031); dolichyl-diphosphooligosaccharide---protein glycosyltransferase subunit MAGT1/TUSC3: TUSC3 (142012037), MAGT1 (142020004); oligosaccharyltransferase complex subunit OSTC: OSTC (142012730); transmembrane protein 258: TMEM258 (142014029); dolichyl-diphosphooligosaccharide--protein glycosyltransferase subunit KCP2: KRTCAP2 (142003725).
* Dolichol => Dolichyl phosphate. CTP + Dolichol <=> CDP + Dolichyl phosphate (R01018, EC 2.7.1.108). Catalysed by dolichol kinase: DOLK (142024041).
* GDP-mannose + Dolichyl phosphate => Dolichyl phosphate D-mannose. GDP-mannose + Dolichyl phosphate <=> GDP + Dolichyl phosphate D-mannose (R01009, EC 2.4.1.83). Catalysed by dolichol-phosphate mannosyltransferase: DPM1 (142021970); dolichol phosphate-mannose biosynthesis regulatory protein: DPM2 (142023997); dolichol-phosphate mannosyltransferase subunit 3: DPM3 (142003831).
* (GlcNAc)2 (Man)5 (Asn)1 => (GlcNAc)3 (Man)5 (Asn)1. UDP-N-acetyl-D-glucosamine + G00012 <=> UDP + G00013 (R05983, EC 2.4.1.101). Catalysed by alpha-1,3-mannosyl-glycoprotein beta-1,2-N-acetylglucosaminyltransferase: MGAT1 (142024883).
* Dolichyl diphosphate => Dolichyl phosphate. Dolichyl diphosphate + H2O <=> Dolichyl phosphate + Orthophosphate (R01004, EC 3.6.1.43). Catalysed by dolichyldiphosphatase: DOLPP1 (142024110).
* Polyprenol => Dolichol. Dolichol + NADP+ <=> Polyprenol + NADPH + H+ (R12299, EC 1.3.1.94). Catalysed by 3-oxo-5-alpha-steroid 4-dehydrogenase 3 / polyprenol reductase: SRD5A3 (142012031).
* ditrans,polycis-Polyprenal => Dolichal. Dolichal + NADP+ <=> ditrans,polycis-Polyprenal + NADPH + H+ (R13444, EC 1.3.1.94). Catalysed by 3-oxo-5-alpha-steroid 4-dehydrogenase 3 / polyprenol reductase: SRD5A3.

## Interactions and regulation (reference wiring, genes placed by orthology)
* Key: -> activation, -| inhibition, => induced expression, =| repressed expression, --- binding, -+- dissociation, ..> indirect effect, -/- lost interaction, ... state change.
* MAN1B1 is linked to MAN1C1/MAN1A1/MAN1A2 (relation type not given)
* MAN1C1/MAN1A1/MAN1A2 is linked to MGAT1 (relation type not given)

## Other genes on the map
* ST6GAL2 (142006558): (RefSeq) beta-galactoside alpha-2,6-sialyltransferase 2 isoform X1 [K00779; EC 2.4.3.1]

## Modules complete in this genome
* N-glycosylation by oligosaccharyltransferase (M00072)
* N-glycan precursor trimming (M00073)
* N-glycan biosynthesis, complex type (M00075)
